L-isoleucine biosynthesis in Mangrovactinospora gilvigrisea

Class: Amino-acid biosynthesis. Proteins placed by automatic annotation (unreviewed entries).

Sub-pathway: 2-oxobutanoate from pyruvate
Step 1 of 3: (R)-citramalate synthase (EC 2.3.3.21). Genes: BIV57_09975 (A0A1J7BG25)
  pyruvate + acetyl-CoA + H2O = (3R)-citramalate + CoA + H(+) [RHEA:19045]

Sub-pathway: L-isoleucine from 2-oxobutanoate
Step 1 of 4: acetolactate synthase (EC 2.2.1.6). Genes: BIV57_09950 (A0A1J7BG44), BIV57_09945 (A0A1J7BGC1)
  2 pyruvate + H(+) = (2S)-2-acetolactate + CO2 [RHEA:25249]
Step 2 of 4: ketol-acid reductoisomerase (NADP(+)) (EC 1.1.1.86); ketol-acid reductoisomerase [NAD(P)(+)] (EC 1.1.1.383). Genes: ilvC (BIV57_09955, A0A1J7BG16)
  (2R)-2,3-dihydroxy-3-methylbutanoate + NADP(+) = (2S)-2-acetolactate + NADPH + H(+) [RHEA:22068]
  (2R,3R)-2,3-dihydroxy-3-methylpentanoate + NADP(+) = (S)-2-ethyl-2-hydroxy-3-oxobutanoate + NADPH + H(+) [RHEA:13493]
Step 3 of 4: dihydroxy-acid dehydratase (EC 4.2.1.9). Genes: ilvD (BIV57_11640, A0A1J7BUZ4)
  (2R)-2,3-dihydroxy-3-methylbutanoate = 3-methyl-2-oxobutanoate + H2O [RHEA:24809]
  (2R,3R)-2,3-dihydroxy-3-methylpentanoate = (S)-3-methyl-2-oxopentanoate + H2O [RHEA:27694]
Step 4 of 4: branched-chain-amino-acid transaminase (EC 2.6.1.42). Genes: BIV57_09970 (A0A1J7CD76)
  L-leucine + 2-oxoglutarate = 4-methyl-2-oxopentanoate + L-glutamate [RHEA:18321]
  L-isoleucine + 2-oxoglutarate = (S)-3-methyl-2-oxopentanoate + L-glutamate [RHEA:24801]
  L-valine + 2-oxoglutarate = 3-methyl-2-oxobutanoate + L-glutamate [RHEA:24813]
